# Lysine degradation - Paramormyrops kingsleyae
KEGG pathway pki00310
Organism: Paramormyrops kingsleyae (Eukaryotes > Animals > Fishes > other Teleostei)
The steps and any description are KEGG's general ones. This genome's genes are matched to them by orthology.
Class: Metabolism > Amino acid metabolism

[Lysine degradation, lysine => saccharopine => acetoacetyl-CoA (module M00032, complete in this genome)]
1) L-Lysine => N6-(L-1,3-Dicarboxypropyl)-L-lysine. N6-(L-1,3-Dicarboxypropyl)-L-lysine + NADP+ + H2O <=> L-Lysine + 2-Oxoglutarate + NADPH + H+ (R00716, EC 1.5.1.8). Catalysed by alpha-aminoadipic semialdehyde synthase: aass (111851693).
2) N6-(L-1,3-Dicarboxypropyl)-L-lysine <=> L-2-Aminoadipate 6-semialdehyde. N6-(L-1,3-Dicarboxypropyl)-L-lysine + NAD+ + H2O <=> L-Glutamate + L-2-Aminoadipate 6-semialdehyde + NADH + H+ (R02313, EC 1.5.1.9). Catalysed by alpha-aminoadipic semialdehyde synthase: aass.
3) L-2-Aminoadipate 6-semialdehyde => L-2-Aminoadipate. L-2-Aminoadipate 6-semialdehyde + NAD+ + H2O <=> L-2-Aminoadipate + NADH + H+ (R03102, EC 1.2.1.31). Catalysed by aldehyde dehydrogenase family 7 member A1: aldh7a1 (111861025). Alternatively: L-2-Aminoadipate 6-semialdehyde + NADP+ + H2O <=> L-2-Aminoadipate + NADPH + H+ (R03103, EC 1.2.1.31). Catalysed by aldehyde dehydrogenase family 7 member A1: aldh7a1.
4) L-2-Aminoadipate <=> 2-Oxoadipate. L-2-Aminoadipate + 2-Oxoglutarate <=> 2-Oxoadipate + L-Glutamate (R01939, EC 2.6.1.39). Catalysed by kynurenine/2-aminoadipate aminotransferase: aadat (111850985).
5) 2-Oxoadipate + Enzyme N6-(lipoyl)lysine => [Dihydrolipoyllysine-residue succinyltransferase] S-glutaryldihydrolipoyllysine. 2-Oxoadipate + Enzyme N6-(lipoyl)lysine <=> [Dihydrolipoyllysine-residue succinyltransferase] S-glutaryldihydrolipoyllysine + CO2 (R01940, EC 1.2.4.-). Catalysed by 2-oxoadipate dehydrogenase E1 component: dhtkd1 (111842368). Alternatively: 2-Oxoadipate + Thiamin diphosphate <=> 4-Carboxy-1-hydroxybutyryl-ThPP + CO2 (R13166, EC 1.2.4.-). Catalysed by 2-oxoadipate dehydrogenase E1 component: dhtkd1. Then: 4-Carboxy-1-hydroxybutyryl-ThPP + Enzyme N6-(lipoyl)lysine <=> [Dihydrolipoyllysine-residue succinyltransferase] S-glutaryldihydrolipoyllysine + Thiamin diphosphate (R13167, EC 1.2.4.-). Catalysed by 2-oxoadipate dehydrogenase E1 component: dhtkd1.
6) [Dihydrolipoyllysine-residue succinyltransferase] S-glutaryldihydrolipoyllysine => Glutaryl-CoA. Glutaryl-CoA + Enzyme N6-(dihydrolipoyl)lysine <=> CoA + [Dihydrolipoyllysine-residue succinyltransferase] S-glutaryldihydrolipoyllysine (R02571, EC 2.3.1.61). Catalysed by 2-oxoglutarate dehydrogenase E2 component (dihydrolipoamide succinyltransferase): dlst (111852483).
- Alternative to steps 5-6: 2-Oxoadipate => Glutaryl-CoA. 2-Oxoadipate + CoA + NAD+ <=> Glutaryl-CoA + CO2 + NADH + H+ (R01933, EC 1.2.1.-). Catalysed by dihydrolipoyl dehydrogenase: dld (111857772); 2-oxoglutarate dehydrogenase E2 component (dihydrolipoamide succinyltransferase): dlst; 2-oxoadipate dehydrogenase E1 component: dhtkd1.
7) New starting compound: Enzyme N6-(dihydrolipoyl)lysine => Enzyme N6-(lipoyl)lysine. Enzyme N6-(dihydrolipoyl)lysine + NAD+ <=> Enzyme N6-(lipoyl)lysine + NADH + H+ (R07618, EC 1.8.1.4). Catalysed by dihydrolipoyl dehydrogenase: dld.
8) From the product of step 6: Glutaryl-CoA => Crotonoyl-CoA. Glutaryl-CoA + Electron-transferring flavoprotein <=> Crotonoyl-CoA + Reduced electron-transferring flavoprotein + CO2 (R02488, EC 1.3.8.6). Catalysed by glutaryl-CoA dehydrogenase: gcdhb (111856350).
9) Crotonoyl-CoA => (S)-3-Hydroxybutanoyl-CoA. (S)-3-Hydroxybutanoyl-CoA <=> Crotonoyl-CoA + H2O (R03026, EC 4.2.1.17). Catalysed by enoyl-CoA hydratase: echs1 (111850363); enoyl-CoA hydratase / 3-hydroxyacyl-CoA dehydrogenase / 3,2-trans-enoyl-CoA isomerase: ehhadh (111841633); enoyl-CoA hydratase / long-chain 3-hydroxyacyl-CoA dehydrogenase: hadhaa (111851531), 111857967.
10) (S)-3-Hydroxybutanoyl-CoA <=> Acetoacetyl-CoA. (S)-3-Hydroxybutanoyl-CoA + NAD+ <=> Acetoacetyl-CoA + NADH + H+ (R01975, EC 1.1.1.35). Catalysed by 3-hydroxyacyl-CoA dehydrogenase: hadh (111837334); enoyl-CoA hydratase / 3-hydroxyacyl-CoA dehydrogenase / 3,2-trans-enoyl-CoA isomerase: ehhadh.

[Further reactions]
- Acetoacetyl-CoA => Acetyl-CoA. 2 Acetyl-CoA <=> CoA + Acetoacetyl-CoA (R00238, EC 2.3.1.9). Catalysed by acetyl-CoA C-acetyltransferase: acat2 (111841185), acat1 (111860777).
- L-Pipecolate => (S)-2,3,4,5-Tetrahydropyridine-2-carboxylate. L-Pipecolate + Oxygen <=> (S)-2,3,4,5-Tetrahydropyridine-2-carboxylate + Hydrogen peroxide (R02204, EC 1.5.3.7). Catalysed by sarcosine oxidase / L-pipecolate oxidase: pipox (111849800).
- Protein lysine => Procollagen 5-hydroxy-L-lysine. Protein lysine + 2-Oxoglutarate + Oxygen <=> Procollagen 5-hydroxy-L-lysine + Succinate + CO2 (R03376, EC 1.14.11.4). Catalysed by procollagen-lysine,2-oxoglutarate 5-dioxygenase 1: plod1a (111859090); procollagen-lysine,2-oxoglutarate 5-dioxygenase 2: plod2 (111840780); lysyl hydroxylase/galactosyltransferase/glucosyltransferase: 111835052, 111860867.
- Procollagen 5-hydroxy-L-lysine => 5-(D-Galactosyloxy)-L-lysine-procollagen. UDP-alpha-D-galactose + Procollagen 5-hydroxy-L-lysine <=> UDP + 5-(D-Galactosyloxy)-L-lysine-procollagen (R03380, EC 2.4.1.50). Catalysed by collagen beta-1,O-galactosyltransferase: 111835400, 111836583, colgalt1a (111849210), cercam (111854169), colgalt2b (111860205); lysyl hydroxylase/galactosyltransferase/glucosyltransferase: 111835052, 111860867.
- L-Hydroxylysine => 5-Phosphooxy-L-lysine. GTP + L-Hydroxylysine <=> GDP + 5-Phosphooxy-L-lysine (R03378, EC 2.7.1.81). Catalysed by hydroxylysine kinase: hykk.2 (111860441).
- 5-Phosphooxy-L-lysine => L-2-Aminoadipate 6-semialdehyde. 5-Phosphooxy-L-lysine + H2O <=> L-2-Aminoadipate 6-semialdehyde + Ammonia + Orthophosphate (R10270, EC 4.2.3.134). Catalysed by 5-phosphonooxy-L-lysine phospho-lyase: phykpl (111855170).
- Protein lysine => Protein N6-methyl-L-lysine. Protein lysine + S-Adenosyl-L-methionine <=> Protein N6-methyl-L-lysine + S-Adenosyl-L-homocysteine (R03875, EC 2.1.1.354, 2.1.1.355, 2.1.1.356, 2.1.1.357, 2.1.1.359, 2.1.1.360, 2.1.1.361, 2.1.1.364, 2.1.1.367, 2.1.1.370, 2.1.1.371, 2.1.1.60). Catalysed by [histone H3]-lysine9 N-methyltransferase (ecotropic virus integration site 1 protein): mecom (111834017); [histone H3]-lysine4 N-trimethyltransferase ASH1L: ash1l (111840856), 111858202; [histone H3]-lysine4 N-trimethyltransferase MLL1: kmt2a (111846253); [histone H3]-lysine4 N-trimethyltransferase MLL2: kmt2d (111860624); [histone H3]-lysine4 N-trimethyltransferase MLL3: 111845839, kmt2ca (111851671); [histone H3]-lysine4 N-trimethyltransferase MLL5: kmt2e (111851208), 111857810; [histone H3]-lysine9 N-trimethyltransferase SUV39H: suv39h1a (111847791); [histone H3]-lysine9 N-trimethyltransferase EHMT: ehmt2 (111842789), ehmt1b (111853979); [histone H3]-lysine4 N-trimethyltransferase SETD1: setd1b (111839212), 111842099, setd1a (111854094); [histone H3]-lysine36 N-trimethyltransferase: setd2 (111850417); [histone H3]-lysine36 N-dimethyltransferase NSD2: nsd2 (111844205); [histone H3]-lysine4 N-dimethyltransferase / [histone H3]-lysine27 N-dimethyltransferase: 111851463, nsd3 (111857590); [histone H3]-lysine4/36 N-trimethyltransferase SMYD: smyd2a (111833506), smyd1b (111839149), 111841252, 111843806, smyd3 (111857660); [histone H3]-lysine79 N-trimethyltransferase: dot1l (111860240); [histone H4]-lysine20 N-methyltransferase SETD8: kmt5aa (111860044); [histone H3]-lysine27 N-trimethyltransferase EZH2: ezh2 (111834007), 111854999; [histone H3]-lysine4 N-methyltransferase: setd7 (111847325); [histone H3]-lysine9 N-trimethyltransferase PRDM2: prdm2b (111857023), prdm2a (111859124); [histone H3]-lysine36 N-dimethyltransferase SETMAR: setmar (111839894); [histone H3]-lysine4 N-trimethyltransferase MLL4: kmt2bb (111833696), 111839650; [histone H3]-lysine36 N-dimethyltransferase NSD1: nsd1a (111847915), nsd1b (111860900); [histone H3]-lysine27 N-trimethyltransferase EZH1: 111842507, 111855907; [histone H3]-lysine9 N-trimethyltransferase SETDB2: setdb2 (111855700); calmodulin-lysine N-methyltransferase: camkmt (111840012); [histone H4]-lysine20 N-methyltransferase PRDM6: prdm6 (111856522); [histone H3]-lysine4 N-trimethyltransferase PRDM7/9: 111833225, 111848654, 111853633, 111859014; [histone H3]-lysine9 N-methyltransferase: prdm16 (111859128).
- Protein N6-methyl-L-lysine => Protein N6,N6-dimethyl-L-lysine. S-Adenosyl-L-methionine + Protein N6-methyl-L-lysine <=> S-Adenosyl-L-homocysteine + Protein N6,N6-dimethyl-L-lysine (R04866, EC 2.1.1.354, 2.1.1.355, 2.1.1.356, 2.1.1.357, 2.1.1.359, 2.1.1.360, 2.1.1.362, 2.1.1.370, 2.1.1.371, 2.1.1.60). Catalysed by [histone H3]-lysine4 N-trimethyltransferase ASH1L: ash1l, 111858202; [histone H3]-lysine4 N-trimethyltransferase MLL1: kmt2a; [histone H3]-lysine4 N-trimethyltransferase MLL2: kmt2d; [histone H3]-lysine4 N-trimethyltransferase MLL3: 111845839, kmt2ca; [histone H3]-lysine4 N-trimethyltransferase MLL5: kmt2e, 111857810; [histone H3]-lysine9 N-trimethyltransferase SUV39H: suv39h1a; [histone H3]-lysine9 N-trimethyltransferase EHMT: ehmt2, ehmt1b; [histone H3]-lysine4 N-trimethyltransferase SETD1: setd1b, 111842099, setd1a; [histone H3]-lysine36 N-trimethyltransferase: setd2; [histone H3]-lysine36 N-dimethyltransferase NSD2: nsd2; [histone H3]-lysine4 N-dimethyltransferase / [histone H3]-lysine27 N-dimethyltransferase: 111851463, nsd3; [histone H3]-lysine4/36 N-trimethyltransferase SMYD: smyd2a, smyd1b, 111841252, 111843806, smyd3; [histone H3]-lysine79 N-trimethyltransferase: dot1l; [histone H4]-N-methyl-L-lysine20 N-methyltransferase: 111841219, 111859433; [histone H3]-lysine27 N-trimethyltransferase EZH2: ezh2, 111854999; [histone H3]-lysine9 N-trimethyltransferase PRDM2: prdm2b, prdm2a; [histone H3]-lysine36 N-dimethyltransferase SETMAR: setmar; [histone H3]-lysine4 N-trimethyltransferase MLL4: kmt2bb, 111839650; [histone H3]-lysine36 N-dimethyltransferase NSD1: nsd1a, nsd1b; [histone H3]-lysine27 N-trimethyltransferase EZH1: 111842507, 111855907; [histone H3]-lysine9 N-trimethyltransferase SETDB2: setdb2; calmodulin-lysine N-methyltransferase: camkmt; [histone H3]-lysine4 N-trimethyltransferase PRDM7/9: 111833225, 111848654, 111853633, 111859014.
- Protein N6,N6-dimethyl-L-lysine => Protein N6,N6,N6-trimethyl-L-lysine. S-Adenosyl-L-methionine + Protein N6,N6-dimethyl-L-lysine <=> S-Adenosyl-L-homocysteine + Protein N6,N6,N6-trimethyl-L-lysine (R04867, EC 2.1.1.354, 2.1.1.355, 2.1.1.356, 2.1.1.359, 2.1.1.360, 2.1.1.366, 2.1.1.60). Catalysed by [histone H3]-lysine4 N-trimethyltransferase ASH1L: ash1l, 111858202; [histone H3]-lysine4 N-trimethyltransferase MLL1: kmt2a; [histone H3]-lysine4 N-trimethyltransferase MLL2: kmt2d; [histone H3]-lysine4 N-trimethyltransferase MLL3: 111845839, kmt2ca; [histone H3]-lysine4 N-trimethyltransferase MLL5: kmt2e, 111857810; [histone H3]-lysine9 N-trimethyltransferase SUV39H: suv39h1a; [histone H3]-lysine9 N-trimethyltransferase EHMT: ehmt2, ehmt1b; [histone H3]-N6,N6-dimethyl-lysine9 N-methyltransferase: setdb1a (111853328); [histone H3]-lysine4 N-trimethyltransferase SETD1: setd1b, 111842099, setd1a; [histone H3]-lysine36 N-trimethyltransferase: setd2; [histone H3]-lysine36 N-dimethyltransferase NSD2: nsd2; [histone H3]-lysine4 N-dimethyltransferase / [histone H3]-lysine27 N-dimethyltransferase: 111851463, nsd3; [histone H3]-lysine4/36 N-trimethyltransferase SMYD: smyd2a, smyd1b, 111841252, 111843806, smyd3; [histone H3]-lysine79 N-trimethyltransferase: dot1l; [histone H3]-lysine27 N-trimethyltransferase EZH2: ezh2, 111854999; [histone H3]-lysine9 N-trimethyltransferase PRDM2: prdm2b, prdm2a; [histone H3]-lysine4 N-trimethyltransferase MLL4: kmt2bb, 111839650; [histone H3]-lysine36 N-dimethyltransferase NSD1: nsd1a, nsd1b; [histone H3]-lysine27 N-trimethyltransferase EZH1: 111842507, 111855907; [histone H3]-lysine9 N-trimethyltransferase SETDB2: setdb2; calmodulin-lysine N-methyltransferase: camkmt; [histone H3]-lysine4 N-trimethyltransferase PRDM7/9: 111833225, 111848654, 111853633, 111859014.
- N6,N6,N6-Trimethyl-L-lysine => (3S)-3-Hydroxy-N6,N6,N6-trimethyl-L-lysine. N6,N6,N6-Trimethyl-L-lysine + 2-Oxoglutarate + Oxygen <=> (3S)-3-Hydroxy-N6,N6,N6-trimethyl-L-lysine + Succinate + CO2 (R03451, EC 1.14.11.8). Catalysed by trimethyllysine dioxygenase: tmlhe (111860885).
- 4-Trimethylammoniobutanal => 4-Trimethylammoniobutanoate. 4-Trimethylammoniobutanal + NAD+ + H2O <=> 4-Trimethylammoniobutanoate + NADH + H+ (R03283, EC 1.2.1.3, 1.2.1.47). Catalysed by aldehyde dehydrogenase (NAD+): aldh16a1 (111836929), aldh2 (111850581), 111852947, 111860935, 111861188; aldehyde dehydrogenase family 9 member A1: aldh9a1 (111834917); aldehyde dehydrogenase family 7 member A1: aldh7a1.
- 4-Trimethylammoniobutanoate => Carnitine. 4-Trimethylammoniobutanoate + 2-Oxoglutarate + Oxygen <=> Carnitine + Succinate + CO2 (R02397, EC 1.14.11.1). Catalysed by gamma-butyrobetaine dioxygenase: bbox1 (111858129).

[Modules complete in this genome]
- Lysine degradation, lysine => saccharopine => acetoacetyl-CoA (M00032)
